Proteasomal Pup-dependent pathway in Jiangella ureilytica

Class: Protein degradation. Proteins placed by automatic annotation (unreviewed entries).

Other members. Genes: prcB (E1212_09630, A0A4R4RQU5), prcA (E1212_09625, A0A4R4RR44), pafA (E1212_09620, A0A4R4RSQ3), pup (E1212_09635, A0A4R4RU01)
